Purine metabolism in Metamycoplasma arthritidis 158L3-1
Subsystem of KBase model GCF_000020065.1, a genome-scale metabolic model of Metamycoplasma arthritidis 158L3-1. It holds 33 reactions and 8 genes.
The model file names no subsystems; reactions are grouped by the subsystem or pathway that their identifiers have in BiGG, VMH, KEGG or MetaCyc, so a group may be only a fragment of its pathway.

1. ATP:AMP phosphotransferase, EC 2.7.4.3
   ATP + AMP + H+ ⇌ 2 ADP  (cytosol)
   Genes: MARTH_RS01635

2. rxn04457
   5-Hydroxy-2-oxo-4-ureido-2,5-dihydro-1H-imidazole-5-carboxylate → CO2 + (R)-Allantoin  (cytosol)

3. Adenosine 5'-monophosphate phosphohydrolase, EC 3.1.3.5
   H2O + AMP → Phosphate + Adenosine  (cytosol)
   Genes: MARTH_RS01310

4. Adenosine:phosphate alpha-D-ribosyltransferase, EC 2.4.2.1
   Phosphate + Adenosine ⇌ Adenine + Ribose 1-phosphate  (cytosol)
   Genes: MARTH_RS00890

5. AMP:diphosphate phospho-D-ribosyltransferase, EC 2.4.2.7, 2.4.2.8
   PRPP + Adenine → PPi + AMP + H+  (cytosol)
   Genes: MARTH_RS02245

6. Deoxyadenosine:orthophosphate ribosyltransferase, EC 2.4.2.1
   Phosphate + Deoxyadenosine ⇌ Adenine + deoxyribose-1-phosphate  (cytosol)
   Genes: MARTH_RS00890

7. Deoxyguanosine:orthophosphate ribosyltransferase, EC 2.4.2.1, 2.4.2.4
   Phosphate + Deoxyguanosine ⇌ Guanine + deoxyribose-1-phosphate  (cytosol)
   Genes: MARTH_RS00890

8. guanosine:phosphate alpha-D-ribosyltransferase, EC 2.4.2.1, 2.4.2.15
   Phosphate + Guanosine ⇌ Guanine + Ribose 1-phosphate  (cytosol)
   Genes: MARTH_RS00890

9. GMP:diphosphate 5-phospho-alpha-D-ribosyltransferase, EC 2.4.2.22, 2.4.2.7, 2.4.2.8
   PRPP + Guanine → PPi + H+ + GMP  (cytosol)
   Genes: MARTH_RS01475

10. Guanosine 5'-monophosphate phosphohydrolase, EC 3.1.3.5
   H2O + GMP → Phosphate + Guanosine  (cytosol)
   Genes: MARTH_RS01310

11. ATP:GMP phosphotransferase, EC 2.7.4.8
   ATP + H+ + GMP ⇌ ADP + GDP  (cytosol)
   Genes: MARTH_RS02665

12. inosine:phosphate alpha-D-ribosyltransferase, EC 2.4.2.1, 2.4.2.15
   Phosphate + Inosine ⇌ HYXN + Ribose 1-phosphate  (cytosol)
   Genes: MARTH_RS00890

13. IMP:diphosphate phospho-D-ribosyltransferase, EC 2.4.2.8
   PRPP + HYXN → PPi + H+ + IMP  (cytosol)
   Genes: MARTH_RS01475

14. Inosine 5'-monophosphate phosphohydrolase, EC 3.1.3.5, 3.1.3.99
   H2O + IMP → Phosphate + Inosine  (cytosol)
   Genes: MARTH_RS01310

15. AMP aminohydrolase, EC 3.5.4.17, 3.5.4.6
   NH3 + IMP → H2O + AMP + H+  (cytosol)

16. Deoxyinosine:orthophosphate ribosyltransferase, EC 2.4.2.1, 2.4.2.4
   Phosphate + Deoxyinosine ⇌ HYXN + deoxyribose-1-phosphate  (cytosol)
   Genes: MARTH_RS00890

17. Xanthosine:orthophosphate ribosyltransferase, EC 2.4.2.-, 2.4.2.1
   Phosphate + Xanthosine ⇌ XAN + Ribose 1-phosphate  (cytosol)
   Genes: MARTH_RS00890

18. XMP:pyrophosphate phosphoribosyltransferase, EC 2.4.2.22, 2.4.2.8
   PRPP + XAN → PPi + H+ + XMP  (cytosol)
   Genes: MARTH_RS01475

19. Xanthosine 5'-phosphate phosphohydrolase, EC 3.1.3.5
   H2O + XMP → Phosphate + Xanthosine  (cytosol)
   Genes: MARTH_RS01310

20. hypoxanthine:NAD+ oxidoreductase, EC 1.17.1.4
   NADH + H+ + XAN → H2O + NAD + HYXN  (cytosol)

21. ATP:carbamate phosphotransferase, EC 2.7.2.2
   ATP + CO2 + NH3 ⇌ ADP + 2 H+ + Carbamoylphosphate  (cytosol)
   Genes: MARTH_RS00495

22. xanthine:NAD+ oxidoreductase, EC 1.1.1.204, 1.17.1.4
   NADH + H+ + Urate → H2O + NAD + XAN  (cytosol)

23. Ribose-5-phosphate:ammonia ligase (ADP-forming), EC 6.3.4.7
   ATP + NH3 + ribose-5-phosphate → ADP + Phosphate + H+ + 5-Phosphoribosylamine  (cytosol)

24. 5-Phospho-D-ribosylamine:glycine ligase (ADP-forming), EC 6.3.4.13
   ATP + Glycine + 5-Phosphoribosylamine → ADP + Phosphate + H+ + GAR  (cytosol)

25. 5'-Phosphoribosylformylglycinamide:L-glutamine amido-ligase (ADP-forming), EC 6.3.5.3
   H2O + ATP + L-Glutamine + N-Formyl-GAR → ADP + Phosphate + L-Glutamate + H+ + 5'-Phosphoribosylformylglycinamidine  (cytosol)

26. 2-(Formamido)-N1-(5-phosphoribosyl)acetamidine cyclo-ligase (ADP-forming), EC 6.3.3.1
   ATP + 5'-Phosphoribosylformylglycinamidine → ADP + Phosphate + H+ + AIR  (cytosol)

27. (S)-ureidoglycolate amidohydrolase (decarboxylating), EC 3.5.1.116, 3.5.3.19
   CO2 + 2 NH3 + Glyoxalate → H2O + 2 H+ + Ureidoglycolate  (cytosol)

28. 2'-Deoxyguanosine 5'-monophosphate phosphohydrolase, EC 3.1.3.5
   H2O + dGMP → Phosphate + Deoxyguanosine  (cytosol)
   Genes: MARTH_RS01310

29. ATP:deoxyguanosine 5'-phosphotransferase, EC 2.7.1.113
   ATP + Deoxyguanosine ⇌ ADP + H+ + dGMP  (cytosol)
   Genes: MARTH_RS01480

30. ATP:(d)GMP phosphotransferase, EC 2.7.4.12, 2.7.4.8
   ATP + H+ + dGMP ⇌ ADP + dGDP  (cytosol)
   Genes: MARTH_RS02665

31. ATP:deoxyadenosine 5'-phosphotransferase, EC 2.7.1.76
   ATP + Deoxyadenosine ⇌ ADP + H+ + dAMP  (cytosol)
   Genes: MARTH_RS01480

32. ATP:dAMP phosphotransferase, EC 2.7.4.11, 2.7.4.3
   ATP + H+ + dAMP ⇌ ADP + dADP  (cytosol)
   Genes: MARTH_RS01635

33. 2'-Deoxyadenosine 5'-monophosphate phosphohydrolase, EC 3.1.3.5
   H2O + dAMP → Phosphate + Deoxyadenosine  (cytosol)
   Genes: MARTH_RS01310